L-threonine degradation via oxydo-reductase pathway in Ewingella americana

Class: Amino-acid degradation. Proteins placed by automatic annotation (unreviewed entries).

Sub-pathway: glycine from L-threonine
Step 1 of 2: L-threonine 3-dehydrogenase (EC 1.1.1.103). Genes: tdh (EAH77_21150, A0A502G639)
  L-threonine + NAD(+) = (2S)-2-amino-3-oxobutanoate + NADH + H(+) [RHEA:13161]
Step 2 of 2: glycine C-acetyltransferase (EC 2.3.1.29). Genes: kbl (EAH77_21155, A0A502G7D9)
  glycine + acetyl-CoA = (2S)-2-amino-3-oxobutanoate + CoA [RHEA:20736]
